Betaine biosynthesis via choline pathway in Haplochromis burtoni

Class: Amine and polyamine biosynthesis. Proteins placed by automatic annotation (unreviewed entries).

Sub-pathway: betaine aldehyde from choline (cytochrome c reductase route)
Step 1 of 1: choline dehydrogenase (EC 1.1.99.1). Genes: ENSHBUG00000005136.1 (A0A3Q2V8V5)
  choline + A = betaine aldehyde + AH2 [RHEA:17433]
